L-proline biosynthesis in Comamonas serinivorans

Class: Amino-acid biosynthesis. Proteins placed by automatic annotation (unreviewed entries).

Sub-pathway: L-glutamate 5-semialdehyde from L-glutamate
Step 1 of 2: glutamate 5-kinase (EC 2.7.2.11). Genes: proB (CCO03_15665, A0A1Y0EQI0)
  L-glutamate + ATP = L-glutamyl 5-phosphate + ADP [RHEA:14877]
Step 2 of 2: glutamate-5-semialdehyde dehydrogenase (EC 1.2.1.41). Genes: proA (CCO03_01635, A0A1Y0EJF1)
  L-glutamate 5-semialdehyde + phosphate + NADP(+) = L-glutamyl 5-phosphate + NADPH + H(+) [RHEA:19541]

Sub-pathway: L-proline from L-glutamate 5-semialdehyde
Step 1 of 1: pyrroline-5-carboxylate reductase (EC 1.5.1.2). Genes: proC (CCO03_18515, A0A1Y0ETI3)
  L-proline + NAD(+) = (S)-1-pyrroline-5-carboxylate + NADH + 2 H(+) [RHEA:14105]
  L-proline + NADP(+) = (S)-1-pyrroline-5-carboxylate + NADPH + 2 H(+) [RHEA:14109]
